MapMan bin: Chromatin organisation > chromatin structure > structure modulation
Species: Musa acuminata
Database: MapMan bin assignment (PLAZA 5.0)
Identifier: 12.1.4
Parent bin: Chromatin organisation > chromatin structure
Child terms with annotated genes: Chromatin organisation > chromatin structure > structure modulation > regulatory factor (DEK) (5)

Chromatin organisation > chromatin structure > structure modulation > regulatory factor (DEK) (5):
Ma11_g08100, Ma09_g08890, Ma06_g36920, Ma10_g07080, Ma04_g30040
